One subsystem of Gut microbiome atlas model msp_0525, a genome-scale metabolic model of unclassified Muribaculaceae (metagenomic species pangenome msp_0525): 16 reactions.
The model file names no subsystems; reactions are grouped by the subsystem or pathway that their identifiers have in BiGG, VMH, KEGG or MetaCyc, so a group may be only a fragment of its pathway.

1. L-Serine hydro-lyase (adding indoleglycerol-phosphate), EC 4.2.1.20
   L-Serine + indol -> H2O + L-Tryptophan  (cytosol)

2. L-Arogenate hydro-lyase (decarboxylating), EC 4.2.1.51, 4.2.1.91
   H+ + Pretyrosine -> H2O + CO2 + L-Phenylalanine  (cytosol)

3. Phosphoenolpyruvate:D-erythrose-4-phosphate, EC 2.5.1.54, 4.1.2.15
   H2O + Phosphoenolpyruvate + D-Erythrose4-phosphate -> Phosphate + H+ + DAHP  (cytosol)

4. 2-Dehydro-3-deoxy-D-arabino-heptonate 7-phosphate phosphate-lyase, EC 4.2.3.4, 4.6.1.3
   DAHP -> Phosphate + H+ + 5-Dehydroquinate  (cytosol)

5. 3-Dehydroquinate hydro-lyase, EC 4.2.1.10
   5-Dehydroquinate -> H2O + 3-Dehydroshikimate  (cytosol)

6. 3-Dehydroshikimate hydro-lyase, EC 4.2.1.-
   3-Dehydroshikimate -> H2O + Protocatechuate  (cytosol)

7. Shikimate:NADP+ 5-oxidoreductase, EC 1.1.1.25, 1.1.1.282
   NADP + Shikimate <-> NADPH + H+ + 3-Dehydroshikimate  (cytosol)

8. (1S,2R)-1-C-(indol-3-yl)glycerol 3-phosphate, EC 4.1.2.8, 4.2.1.20
   Glyceraldehyde3-phosphate + indol -> Indoleglycerol phosphate  (cytosol)

9. ATP:shikimate 3-phosphotransferase, EC 2.7.1.71
   ATP + Shikimate -> ADP + 3-phosphoshikimate  (cytosol)

10. Phosphoenolpyruvate:3-phosphoshikimate, EC 2.5.1.19
   Phosphoenolpyruvate + 3-phosphoshikimate <-> Phosphate + H+ + 5-O--1-Carboxyvinyl-3-phosphoshikimate  (cytosol)

11. 5-O-(1-Carboxyvinyl)-3-phosphoshikimate phosphate-lyase, EC 4.2.3.5
   5-O--1-Carboxyvinyl-3-phosphoshikimate -> Phosphate + H+ + Chorismate  (cytosol)

12. Chorismate pyruvate-lyase (amino-accepting), EC 4.1.3.27
   NH3 + Chorismate -> H2O + Pyruvate + H+ + Anthranilate  (cytosol)

13. Chorismate pyruvate-lyase (amino-accepting), EC 4.1.3.27
   L-Glutamine + Chorismate -> Pyruvate + L-Glutamate + H+ + Anthranilate  (cytosol)

14. Chorismate pyruvatemutase, EC 5.4.99.5
   Chorismate -> Prephenate  (cytosol)

15. Prephenate hydro-lyase (decarboxylating), EC 4.2.1.51, 4.2.1.91
   H+ + Prephenate -> H2O + CO2 + Phenylpyruvate  (cytosol)

16. Prephenate:NAD+ oxidoreductase(decarboxylating), EC 1.3.1.12, 1.3.1.43, 1.3.1.52
   NAD + Prephenate -> NADH + CO2 + p-hydroxyphenylpyruvate  (cytosol)

Subsystem: Phenylalanine, tyrosine and tryptophan biosynthesis